# Protein modification > phosphorylation > protein serine/threonine phosphatase superfamily > PPP Fe-Zn-dependent phosphatase families > PP2A-class  phosphatase complexes

Organism: Setaria viridis
Source: MapMan bin assignment (PLAZA 5.0)

Protein modification > phosphorylation > protein serine/threonine phosphatase superfamily > PPP Fe-Zn-dependent phosphatase families > PP2A-class  phosphatase complexes > scaffold component A (2):
- LOC117860580 (uncharacterized LOC117860580)
- LOC117844965 (uncharacterized LOC117844965)

Protein modification > phosphorylation > protein serine/threonine phosphatase superfamily > PPP Fe-Zn-dependent phosphatase families > PP2A-class  phosphatase complexes > regulatory component B (4):
LOC117841592, LOC117852506, LOC117857792, LOC117862397

Protein modification > phosphorylation > protein serine/threonine phosphatase superfamily > PPP Fe-Zn-dependent phosphatase families > PP2A-class  phosphatase complexes > regulatory component B1 (10):
LOC117856724, LOC117863909, LOC117839064, LOC117842524, LOC117861383, LOC117849896, LOC117859227, LOC117845604, LOC117848544, LOC117837513

Protein modification > phosphorylation > protein serine/threonine phosphatase superfamily > PPP Fe-Zn-dependent phosphatase families > PP2A-class  phosphatase complexes > regulatory component B2 (3):
- LOC117840520 (probable serine/threonine protein phosphatase 2A regulatory subunit B''delta)
- LOC117848283 (probable serine/threonine-protein phosphatase 2A regulatory subunit B'' subunit TON2)
- LOC117858123 (serine/threonine protein phosphatase 2A regulatory subunit B''beta)

Protein modification > phosphorylation > protein serine/threonine phosphatase superfamily > PPP Fe-Zn-dependent phosphatase families > PP2A-class  phosphatase complexes > catalytic component C (5):
LOC117853006, LOC117846619, LOC117837631, LOC117837783, LOC117838651

Identifier: 18.4.25.1.2
Parent bin: Protein modification > phosphorylation > protein serine/threonine phosphatase superfamily > PPP Fe-Zn-dependent phosphatase families
Child terms with annotated genes: Protein modification > phosphorylation > protein serine/threonine phosphatase superfamily > PPP Fe-Zn-dependent phosphatase families > PP2A-class  phosphatase complexes > scaffold component A (2); Protein modification > phosphorylation > protein serine/threonine phosphatase superfamily > PPP Fe-Zn-dependent phosphatase families > PP2A-class  phosphatase complexes > regulatory component B (4); Protein modification > phosphorylation > protein serine/threonine phosphatase superfamily > PPP Fe-Zn-dependent phosphatase families > PP2A-class  phosphatase complexes > regulatory component B1 (10); Protein modification > phosphorylation > protein serine/threonine phosphatase superfamily > PPP Fe-Zn-dependent phosphatase families > PP2A-class  phosphatase complexes > regulatory component B2 (3); Protein modification > phosphorylation > protein serine/threonine phosphatase superfamily > PPP Fe-Zn-dependent phosphatase families > PP2A-class  phosphatase complexes > catalytic component C (5)
